Glycerophospholipid metabolism in Blautia producta ERR2221380 (part 1 of 2)
Subsystem of AGORA2 Blautia producta ERR2221380, a genome-scale metabolic model of Blautia producta ERR2221380, version 2.01. It holds 156 reactions and 25 genes.

reaction | equation | compartment | EC | gene rule | PMID
AIHPDCOATA: 14-methyl-hexa-decanoyl-ACP[acyl-carrier-protein] transferase | 14-methyl-hexa-decanoyl-ACP + CoA <=> acyl carrier protein + fa12coa,Anteiso-C17:0 CoA Anteisoheptadecanoyl-CoA | cytosol | 2.3.1.180 | ERR2221380.contigs.RAST.CDS.1869 | -
2MBCOATA: 2-methylbutanoyl-CoA[acyl-carrier-protein] transferase | 2-methylbutanoyl-CoA(4-) + acyl carrier protein <=> 2-methylbutanoyl-ACP,2-methylbutyryl-ACP + CoA | cytosol | 2.3.1.180 | ERR2221380.contigs.RAST.CDS.1869 | -
AIPDCOATA: 12-methyl-tetra-decanoyl-ACP[acyl-carrier-protein] transferase | 12-methyl-tetra-decanoyl-ACP + CoA <=> acyl carrier protein + fa4coa,Anteiso-C15:0 CoA Anteisopentadecanoyl-CoA | cytosol | 2.3.1.180 | ERR2221380.contigs.RAST.CDS.1869 | -
IBCOATA: 2-methylpropionyl-CoA[acyl-carrier-protein] transferase | acyl carrier protein + isobutyryl-CoA(4-) <=> 2-methylpropionyl-ACP,isobutyryl-ACP + CoA | cytosol | 2.3.1.180 | ERR2221380.contigs.RAST.CDS.1869 | -
IHDCOATA: 14-methyl-pentadecanoyl-ACP[acyl-carrier-protein] transferase | 14-methyl-pentadecanoyl-ACP + CoA <=> acyl carrier protein + fa6coa,Iso-C16:0 CoA Isohexadecanoyl-CoA | cytosol | 2.3.1.180 | ERR2221380.contigs.RAST.CDS.1869 | -
IHPDCOATA: 15-methyl-hexa-decanoyl-ACP[acyl-carrier-protein] transferase | 15-methyl-hexa-decanoyl-ACP + CoA <=> acyl carrier protein + fa11coa, Iso-C17:0 CoA Isoheptadecanoyl-CoA | cytosol | 2.3.1.180 | ERR2221380.contigs.RAST.CDS.1869 | -
IPDCOATA: 13-methyl-tetra-decanoyl-ACP[acyl-carrier-protein] transferase | 13-methyl-tetra-decanoyl-ACP + CoA <=> acyl carrier protein + fa3coa,Iso-C15:0 CoA Isopentadecanoyl-CoA | cytosol | 2.3.1.180 | ERR2221380.contigs.RAST.CDS.1869 | -
ITDCOATA: 12-methyl-tridecanoyl-ACP[acyl-carrier-protein] transferase | 12-methyl-tridecanoyl-ACP + CoA <=> acyl carrier protein + fa1coa,Iso-C14:0 CoA Isotetradecanoyl-CoA | cytosol | 2.3.1.180 | ERR2221380.contigs.RAST.CDS.1869 | -
IVCOATA: 3-methylbutanoyl-CoA[acyl-carrier-protein] transferase | acyl carrier protein + Isovaleryl-CoA <=> 3-methylbutanoyl-ACP,isovaleryl-ACP + CoA | cytosol | 2.3.1.180 | ERR2221380.contigs.RAST.CDS.1869 | -
PMTCOATA: hexadecanoyl-ACP[acyl-carrier-protein] transferase | CoA + Palmitoyl-ACP (n-C16:0ACP) <=> acyl carrier protein + Palmitoyl-CoA (n-C16:0CoA) | cytosol | 2.3.1.180 | ERR2221380.contigs.RAST.CDS.1869 | -
STCOATA: stearyl-ACP[acyl-carrier-protein] transferase | CoA + Octadecanoyl-ACP (n-C18:0ACP) <=> acyl carrier protein + Stearoyl-CoA (n-C18:0CoA) | cytosol | 2.3.1.180 | ERR2221380.contigs.RAST.CDS.1869 | -
TDCOATA: tetradecanoyl-ACP[acyl-carrier-protein] transferase | CoA + Myristoyl-ACP (n-C14:0ACP) <=> acyl carrier protein + Tetradecanoyl-CoA (n-C14:0CoA) | cytosol | 2.3.1.180 | ERR2221380.contigs.RAST.CDS.1869 | -
ACOAAGPAT140: myristoyl-1-acylglycerol-3-phosphate O-acyltransferase | 1-tetradecanoyl-sn-glycerol 3-phosphate + Tetradecanoyl-CoA (n-C14:0CoA) => CoA + 1,2-ditetradecanoyl-sn-glycerol 3-phosphate | cytosol | 2.3.1.51 | ERR2221380.contigs.RAST.CDS.339 or ERR2221380.contigs.RAST.CDS.3707 | -
DASYN140: CDP-diacylglycerol synthetase (n-C14:0) | CTP + H+ + 1,2-ditetradecanoyl-sn-glycerol 3-phosphate => CDP-1,2-ditetradecanoylglycerol + Diphosphate | cytosol | 2.7.7.41 | ERR2221380.contigs.RAST.CDS.2111 | -
PGSA140: Phosphatidylglycerol synthase (n-C14:0) | CDP-1,2-ditetradecanoylglycerol + Glycerol 3-phosphate => CMP + H+ + Phosphatidylglycerophosphate (ditetradecanoyl, n-C14:0) | cytosol | 2.7.8.5 | ERR2221380.contigs.RAST.CDS.1288 or ERR2221380.contigs.RAST.CDS.4038 or ERR2221380.contigs.RAST.CDS.5394 | -
PSSA140: Phosphatidylserine syntase (n-C14:0) | CDP-1,2-ditetradecanoylglycerol + L-serine => CMP + H+ + phosphatidylserine (ditetradecanoyl, n-C14:0) | cytosol | 2.7.8.8 | ERR2221380.contigs.RAST.CDS.2455 or ERR2221380.contigs.RAST.CDS.2825 | -
PSD140: Phosphatidylserine decarboxylase (n-C14:0) | H+ + phosphatidylserine (ditetradecanoyl, n-C14:0) => CO2 + phosphatidylethanolamine (ditetradecanoyl, n-C14:0) | cytosol | 4.1.1.65 | ERR2221380.contigs.RAST.CDS.2454 | -
ACOAAGPAT180: stearoyl-1-acylglycerol-3-phosphate O-acyltransferase | 1-octadecanoyl-sn-glycerol 3-phosphate + Stearoyl-CoA (n-C18:0CoA) => CoA + 1,2-dioctadecanoyl-sn-glycerol 3-phosphate | cytosol | 2.3.1.51 | ERR2221380.contigs.RAST.CDS.3707 or ERR2221380.contigs.RAST.CDS.339 | -
DASYN180: CDP-diacylglycerol synthetase (n-C18:0) | CTP + H+ + 1,2-dioctadecanoyl-sn-glycerol 3-phosphate => CDP-1,2-dioctadecanoylglycerol + Diphosphate | cytosol | 2.7.7.41 | ERR2221380.contigs.RAST.CDS.2111 | -
PGSA180: Phosphatidylglycerol synthase (n-C18:0) | CDP-1,2-dioctadecanoylglycerol + Glycerol 3-phosphate => CMP + H+ + Phosphatidylglycerophosphate (dioctadecanoyl, n-C18:0) | cytosol | 2.7.8.5 | ERR2221380.contigs.RAST.CDS.5394 or ERR2221380.contigs.RAST.CDS.4038 or ERR2221380.contigs.RAST.CDS.1288 | -
PGPP180: phosphatidylglycerol phosphate phosphatase (n-C18:0) | H2O + Phosphatidylglycerophosphate (dioctadecanoyl, n-C18:0) => Phosphatidylglycerol (dioctadecanoyl, n-C18:0) + phosphate | cytosol | 3.1.3.27 | - | -
CLPNS180: stearoyl-cardiolipin synthase | 2 Phosphatidylglycerol (dioctadecanoyl, n-C18:0) <=> cardiolipin (tetraoctadecanoyl, n-C18:0) + Glycerol | cytosol | 2.7.8.- | ERR2221380.contigs.RAST.CDS.2512 or ERR2221380.contigs.RAST.CDS.3996 | -
CLPNS140: myristoyl-cardiolipin synthase | 2 Phosphatidylglycerol (ditetradecanoyl, n-C14:0) <=> cardiolipin (tetratetradecanoyl, n-C14:0) + Glycerol | cytosol | 2.7.8.- | ERR2221380.contigs.RAST.CDS.2512 or ERR2221380.contigs.RAST.CDS.3996 | -
CLPNS160: palmitoyl-cardiolipin synthase | 2 Phosphatidylglycerol (dihexadecanoyl, n-C16:0) <=> cardiolipin (tetrahexadecanoyl, n-C16:0) + Glycerol | cytosol | 2.7.8.- | ERR2221380.contigs.RAST.CDS.2512 or ERR2221380.contigs.RAST.CDS.3996 | -
CLPNSAI15: anteisopentadecanoyl-cardiolipin synthase | 2 Phosphatidylglycerol (12-methyl-tetradecanoyl, anteiso-C15) <=> cardiolipin (12-methyl-tetradecanoyl, anteiso-C15) + Glycerol | cytosol | 2.7.8.- | ERR2221380.contigs.RAST.CDS.3996 or ERR2221380.contigs.RAST.CDS.2512 | -
CLPNSAI17: anteisoheptadecanoyl-cardiolipin synthase | 2 Phosphatidylglycerol (14-methyl-hexadecanoyl, anteiso-C17) <=> cardiolipin (14-methyl-hexadecanoyl, anteiso-C17) + Glycerol | cytosol | 2.7.8.- | ERR2221380.contigs.RAST.CDS.2512 or ERR2221380.contigs.RAST.CDS.3996 | -
CLPNSI14: isotetradecanoyl-cardiolipin synthase | 2 Phosphatidylglycerol (12-methyltridecanoyl, iso-C14) <=> cardiolipin (12-methyl-tridecanoyl, iso-C14) + Glycerol | cytosol | 2.7.8.- | ERR2221380.contigs.RAST.CDS.2512 or ERR2221380.contigs.RAST.CDS.3996 | -
CLPNSI15: isopentadecanoyl-cardiolipin synthase | 2 Phosphatidylglycerol (13-methyltetradecanoyl, iso-C15) <=> cardiolipin (13-methyl-tetradecanoyl, iso-C15) + Glycerol | cytosol | 2.7.8.- | ERR2221380.contigs.RAST.CDS.3996 or ERR2221380.contigs.RAST.CDS.2512 | -
CLPNSI16: isohexadecanoyl-cardiolipin synthase | 2 Phosphatidylglycerol (14-methylpentadecanoyl, iso-C16) <=> cardiolipin (14-methyl-pentadecanoyl, iso-C16) + Glycerol | cytosol | 2.7.8.- | ERR2221380.contigs.RAST.CDS.2512 or ERR2221380.contigs.RAST.CDS.3996 | -
CLPNSI17: isoheptadecanoyl-cardiolipin synthase | 2 Phosphatidylglycerol (15-methyl-hexadecanoyl, iso-C17) <=> cardiolipin (15-methyl-hexadecanoyl, iso-C17) + Glycerol | cytosol | 2.7.8.- | ERR2221380.contigs.RAST.CDS.3996 or ERR2221380.contigs.RAST.CDS.2512 | -
GLYCDx: Glycerol dehydrogenase | Glycerol + NAD+ => glycerone + H+ + NADH | cytosol | 1.1.1.6 | ERR2221380.contigs.RAST.CDS.737 | -
GLYK: Glycerol Kinase | ATP + Glycerol => ADP + Glycerol 3-phosphate + H+ | cytosol | 2.7.1.30 | ERR2221380.contigs.RAST.CDS.1089 or ERR2221380.contigs.RAST.CDS.1274 | -
G3PAT120: glycerol-3-phosphate acyltransferase (C12:0) | Dodecanoyl-ACP (n-C12:0ACP) + Glycerol 3-phosphate => 1-acyl-sn-glycerol 3-phosphate(2-) + acyl carrier protein | cytosol | 2.3.1.15 | ERR2221380.contigs.RAST.CDS.1153 and ERR2221380.contigs.RAST.CDS.531 | -
AGPAT120: 1-tetradecanoyl-sn-glycerol 3-phosphate O-acyltransferase (n-C12:0) | 1-acyl-sn-glycerol 3-phosphate(2-) + Dodecanoyl-ACP (n-C12:0ACP) => acyl carrier protein + 1,2-didodecanoyl-sn-glycerol 3-phosphate | cytosol | 2.3.1.51 | ERR2221380.contigs.RAST.CDS.3707 or ERR2221380.contigs.RAST.CDS.339 | -
DASYN120: CDP-diacylglycerol synthetase (n-C12:0) | CTP + H+ + 1,2-didodecanoyl-sn-glycerol 3-phosphate => CDP-1,2-didodecanoylglycerol + Diphosphate | cytosol | 2.7.7.41 | ERR2221380.contigs.RAST.CDS.2111 | -
PGSA120: Phosphatidylglycerol synthase (n-C12:0) | CDP-1,2-didodecanoylglycerol + Glycerol 3-phosphate => CMP + H+ + Phosphatidylglycerophosphate (didodecanoyl, n-C12:0) | cytosol | 2.7.8.5 | ERR2221380.contigs.RAST.CDS.1288 or ERR2221380.contigs.RAST.CDS.4038 or ERR2221380.contigs.RAST.CDS.5394 | -
PSSA120: Phosphatidylserine syntase (n-C12:0) | CDP-1,2-didodecanoylglycerol + L-serine => CMP + H+ + phosphatidylserine (didodecanoyl, n-C12:0) | cytosol | 2.7.8.8 | ERR2221380.contigs.RAST.CDS.2455 or ERR2221380.contigs.RAST.CDS.2825 | -
PSD120: Phosphatidylserine decarboxylase (n-C12:0) | H+ + phosphatidylserine (didodecanoyl, n-C12:0) => CO2 + phosphatidylethanolamine (didodecanoyl, n-C12:0) | cytosol | 4.1.1.65 | ERR2221380.contigs.RAST.CDS.2454 | -
LPLIPAL1A120: Lysophospholipase L1 (2-acylglycerophosphotidate, n-C12:0) | 1-acyl-sn-glycerol 3-phosphate(2-) + H2O => laurate + Glycerol 3-phosphate + H+ | cytosol | 3.1.1.5 | ERR2221380.contigs.RAST.CDS.2729 or ERR2221380.contigs.RAST.CDS.407 | -
G3PAT140: glycerol-3-phosphate acyltransferase (C14:0) | Glycerol 3-phosphate + Myristoyl-ACP (n-C14:0ACP) => 1-tetradecanoyl-sn-glycerol 3-phosphate + acyl carrier protein | cytosol | 2.3.1.15 | ERR2221380.contigs.RAST.CDS.1153 and ERR2221380.contigs.RAST.CDS.531 | -
AGPAT140: 1-tetradecanoyl-sn-glycerol 3-phosphate O-acyltransferase (n-C14:0) | 1-tetradecanoyl-sn-glycerol 3-phosphate + Myristoyl-ACP (n-C14:0ACP) => acyl carrier protein + 1,2-ditetradecanoyl-sn-glycerol 3-phosphate | cytosol | 2.3.1.51 | ERR2221380.contigs.RAST.CDS.3707 or ERR2221380.contigs.RAST.CDS.339 | -
LPLIPAL1A140: Lysophospholipase L1 (2-acylglycerophosphotidate, n-C14:0) | 1-tetradecanoyl-sn-glycerol 3-phosphate + H2O => Glycerol 3-phosphate + H+ + tetradecanoate (n-C14:0) | cytosol | 3.1.1.5 | ERR2221380.contigs.RAST.CDS.407 or ERR2221380.contigs.RAST.CDS.2729 | -
G3PAT141: glycerol-3-phosphate acyltransferase (C14:1) | Glycerol 3-phosphate + cis-tetradec-7-enoyl-[acyl-carrier protein] (n-C14:1) => 1-tetradec-7-enoyl-sn-glycerol 3-phosphate + acyl carrier protein | cytosol | 2.3.1.15 | ERR2221380.contigs.RAST.CDS.531 and ERR2221380.contigs.RAST.CDS.1153 | -
AGPAT141: 1-tetradec-7-enoyl-sn-glycerol 3-phosphate O-acyltransferase (n-C14:1) | 1-tetradec-7-enoyl-sn-glycerol 3-phosphate + cis-tetradec-7-enoyl-[acyl-carrier protein] (n-C14:1) => acyl carrier protein + 1,2-ditetradec-7-enoyl-sn-glycerol 3-phosphate | cytosol | 2.3.1.51 | ERR2221380.contigs.RAST.CDS.339 or ERR2221380.contigs.RAST.CDS.3707 | -
DASYN141: CDP-diacylglycerol synthetase (n-C14:1) | CTP + H+ + 1,2-ditetradec-7-enoyl-sn-glycerol 3-phosphate => CDP-1,2-ditetradec-7-enoylglycerol + Diphosphate | cytosol | 2.7.7.41 | ERR2221380.contigs.RAST.CDS.2111 | -
PGSA141: Phosphatidylglycerol synthase (n-C14:1) | CDP-1,2-ditetradec-7-enoylglycerol + Glycerol 3-phosphate => CMP + H+ + Phosphatidylglycerophosphate (ditetradec-7-enoyl, n-C14:1) | cytosol | 2.7.8.5 | ERR2221380.contigs.RAST.CDS.1288 or ERR2221380.contigs.RAST.CDS.4038 or ERR2221380.contigs.RAST.CDS.5394 | -
PSSA141: Phosphatidylserine syntase (n-C14:1) | CDP-1,2-ditetradec-7-enoylglycerol + L-serine => CMP + H+ + phosphatidylserine (ditetradec-7-enoyl, n-C14:1) | cytosol | 2.7.8.8 | ERR2221380.contigs.RAST.CDS.2825 or ERR2221380.contigs.RAST.CDS.2455 | -
PSD141: Phosphatidylserine decarboxylase (n-C14:1) | H+ + phosphatidylserine (ditetradec-7-enoyl, n-C14:1) => CO2 + phosphatidylethanolamine (ditetradec-7-enoyl, n-C14:1) | cytosol | 4.1.1.65 | ERR2221380.contigs.RAST.CDS.2454 | -
LPLIPAL1A141: Lysophospholipase L1 (2-acylglycerophosphotidate, n-C14:1) | 1-tetradec-7-enoyl-sn-glycerol 3-phosphate + H2O => Glycerol 3-phosphate + H+ + tetradecenoate (n-C14:1) | cytosol | 3.1.1.5 | ERR2221380.contigs.RAST.CDS.407 or ERR2221380.contigs.RAST.CDS.2729 | -
G3PAT160: glycerol-3-phosphate acyltransferase (C16:0) | Glycerol 3-phosphate + Palmitoyl-ACP (n-C16:0ACP) => 1-hexadecanoyl-sn-glycerol 3-phosphate + acyl carrier protein | cytosol | 2.3.1.15 | ERR2221380.contigs.RAST.CDS.1153 and ERR2221380.contigs.RAST.CDS.531 | -
ACOAAGPAT160: palmitoyl-1-acylglycerol-3-phosphate O-acyltransferase | 1-hexadecanoyl-sn-glycerol 3-phosphate + Palmitoyl-CoA (n-C16:0CoA) => CoA + 1,2-dihexadecanoyl-sn-glycerol 3-phosphate | cytosol | 2.3.1.51 | ERR2221380.contigs.RAST.CDS.339 or ERR2221380.contigs.RAST.CDS.3707 | -
DASYN160: CDP-diacylglycerol synthetase (n-C16:0) | CTP + H+ + 1,2-dihexadecanoyl-sn-glycerol 3-phosphate => CDP-1,2-dihexadecanoylglycerol + Diphosphate | cytosol | 2.7.7.41 | ERR2221380.contigs.RAST.CDS.2111 | -
PGSA160: Phosphatidylglycerol synthase (n-C16:0) | CDP-1,2-dihexadecanoylglycerol + Glycerol 3-phosphate => CMP + H+ + Phosphatidylglycerophosphate (dihexadecanoyl, n-C16:0) | cytosol | 2.7.8.5 | ERR2221380.contigs.RAST.CDS.1288 or ERR2221380.contigs.RAST.CDS.4038 or ERR2221380.contigs.RAST.CDS.5394 | -
PSSA160: Phosphatidylserine syntase (n-C16:0) | CDP-1,2-dihexadecanoylglycerol + L-serine => CMP + H+ + phosphatidylserine (dihexadecanoyl, n-C16:0) | cytosol | 2.7.8.8 | ERR2221380.contigs.RAST.CDS.2825 or ERR2221380.contigs.RAST.CDS.2455 | -
PSD160: Phosphatidylserine decarboxylase (n-C16:0) | H+ + phosphatidylserine (dihexadecanoyl, n-C16:0) => CO2 + phosphatidylethanolamine (dihexadecanoyl, n-C16:0) | cytosol | 4.1.1.65 | ERR2221380.contigs.RAST.CDS.2454 | -
AGPAT160: 1-hexadecanoyl-sn-glycerol 3-phosphate O-acyltransferase (n-C16:0) | 1-hexadecanoyl-sn-glycerol 3-phosphate + Palmitoyl-ACP (n-C16:0ACP) => acyl carrier protein + 1,2-dihexadecanoyl-sn-glycerol 3-phosphate | cytosol | 2.3.1.51 | ERR2221380.contigs.RAST.CDS.339 or ERR2221380.contigs.RAST.CDS.3707 | -
LPLIPAL1A160: Lysophospholipase L1 (2-acylglycerophosphotidate, n-C16:0) | 1-hexadecanoyl-sn-glycerol 3-phosphate + H2O => Glycerol 3-phosphate + H+ + Hexadecanoate (n-C16:0) | cytosol | 3.1.1.5 | ERR2221380.contigs.RAST.CDS.407 or ERR2221380.contigs.RAST.CDS.2729 | -
G3PAT161: glycerol-3-phosphate acyltransferase (C16:1) | Glycerol 3-phosphate + cis-hexadec-9-enoyl-[acyl-carrier protein] (n-C16:1) => 1-hexadec-9-enoyl-sn-glycerol 3-phosphate + acyl carrier protein | cytosol | 2.3.1.15 | ERR2221380.contigs.RAST.CDS.531 and ERR2221380.contigs.RAST.CDS.1153 | -
AGPAT161: 1-hexadec-7-enoyl-sn-glycerol 3-phosphate O-acyltransferase (n-C16:1) | 1-hexadec-9-enoyl-sn-glycerol 3-phosphate + cis-hexadec-9-enoyl-[acyl-carrier protein] (n-C16:1) => acyl carrier protein + 1,2-dihexadec-9-enoyl-sn-glycerol 3-phosphate | cytosol | 2.3.1.51 | ERR2221380.contigs.RAST.CDS.339 or ERR2221380.contigs.RAST.CDS.3707 | -
DASYN161: CDP-diacylglycerol synthetase (n-C16:1) | CTP + H+ + 1,2-dihexadec-9-enoyl-sn-glycerol 3-phosphate => CDP-1,2-dihexadec-9-enoylglycerol + Diphosphate | cytosol | 2.7.7.41 | ERR2221380.contigs.RAST.CDS.2111 | -
PGSA161: Phosphatidylglycerol synthase (n-C16:1) | CDP-1,2-dihexadec-9-enoylglycerol + Glycerol 3-phosphate => CMP + H+ + Phosphatidylglycerophosphate (dihexadec-9-enoyl, n-C16:1) | cytosol | 2.7.8.5 | ERR2221380.contigs.RAST.CDS.4038 or ERR2221380.contigs.RAST.CDS.1288 or ERR2221380.contigs.RAST.CDS.5394 | -
PSSA161: Phosphatidylserine syntase (n-C16:1) | CDP-1,2-dihexadec-9-enoylglycerol + L-serine => CMP + H+ + phosphatidylserine (dihexadec-9-enoyl, n-C16:1) | cytosol | 2.7.8.8 | ERR2221380.contigs.RAST.CDS.2455 or ERR2221380.contigs.RAST.CDS.2825 | -
PSD161: Phosphatidylserine decarboxylase (n-C16:1) | H+ + phosphatidylserine (dihexadec-9-enoyl, n-C16:1) => CO2 + phosphatidylethanolamine (dihexadec-9enoyl, n-C16:1) | cytosol | 4.1.1.65 | ERR2221380.contigs.RAST.CDS.2454 | -
LPLIPAL1A161: Lysophospholipase L1 (2-acylglycerophosphotidate, n-C16:1) | 1-hexadec-9-enoyl-sn-glycerol 3-phosphate + H2O => Glycerol 3-phosphate + H+ + Hexadecenoate (n-C16:1) | cytosol | 3.1.1.5 | ERR2221380.contigs.RAST.CDS.2729 or ERR2221380.contigs.RAST.CDS.407 | -
G3PAT180: glycerol-3-phosphate acyltransferase (C18:0) | Glycerol 3-phosphate + Octadecanoyl-ACP (n-C18:0ACP) => 1-octadecanoyl-sn-glycerol 3-phosphate + acyl carrier protein | cytosol | 2.3.1.15 | ERR2221380.contigs.RAST.CDS.531 and ERR2221380.contigs.RAST.CDS.1153 | -
AGPAT180: 1-octadecanoyl-sn-glycerol 3-phosphate O-acyltransferase (n-C18:0) | 1-octadecanoyl-sn-glycerol 3-phosphate + Octadecanoyl-ACP (n-C18:0ACP) => acyl carrier protein + 1,2-dioctadecanoyl-sn-glycerol 3-phosphate | cytosol | 2.3.1.51 | ERR2221380.contigs.RAST.CDS.339 or ERR2221380.contigs.RAST.CDS.3707 | -
LPLIPAL1A180: Lysophospholipase L1 (2-acylglycerophosphotidate, n-C18:0) | 1-octadecanoyl-sn-glycerol 3-phosphate + H2O => Glycerol 3-phosphate + H+ + octadecanoate (n-C18:0) | cytosol | 3.1.1.5 | ERR2221380.contigs.RAST.CDS.2729 or ERR2221380.contigs.RAST.CDS.407 | -
G3PAT181: glycerol-3-phosphate acyltransferase (C18:1) | Glycerol 3-phosphate + cis-octadec-11-enoyl-[acyl-carrier protein] (n-C18:1) => 1-octadec-11-enoyl-sn-glycerol 3-phosphate + acyl carrier protein | cytosol | 2.3.1.15 | ERR2221380.contigs.RAST.CDS.531 and ERR2221380.contigs.RAST.CDS.1153 | -
AGPAT181: 1-octadec-7-enoyl-sn-glycerol 3-phosphate O-acyltransferase (n-C18:1) | 1-octadec-11-enoyl-sn-glycerol 3-phosphate + cis-octadec-11-enoyl-[acyl-carrier protein] (n-C18:1) => acyl carrier protein + 1,2-dioctadec-11-enoyl-sn-glycerol 3-phosphate | cytosol | 2.3.1.51 | ERR2221380.contigs.RAST.CDS.339 or ERR2221380.contigs.RAST.CDS.3707 | -
DASYN181: CDP-diacylglycerol synthetase (n-C18:1) | CTP + H+ + 1,2-dioctadec-11-enoyl-sn-glycerol 3-phosphate => CDP-1,2-dioctadec-11-enoylglycerol + Diphosphate | cytosol | 2.7.7.41 | ERR2221380.contigs.RAST.CDS.2111 | -
PGSA181: Phosphatidylglycerol synthase (n-C18:1) | CDP-1,2-dioctadec-11-enoylglycerol + Glycerol 3-phosphate => CMP + H+ + Phosphatidylglycerophosphate (dioctadec-11-enoyl, n-C18:1) | cytosol | 2.7.8.5 | ERR2221380.contigs.RAST.CDS.1288 or ERR2221380.contigs.RAST.CDS.4038 or ERR2221380.contigs.RAST.CDS.5394 | -
PSSA181: Phosphatidylserine syntase (n-C18:1) | CDP-1,2-dioctadec-11-enoylglycerol + L-serine => CMP + H+ + phosphatidylserine (dioctadec-11-enoyl, n-C18:1) | cytosol | 2.7.8.8 | ERR2221380.contigs.RAST.CDS.2825 or ERR2221380.contigs.RAST.CDS.2455 | -
PSD181: Phosphatidylserine decarboxylase (n-C18:1) | H+ + phosphatidylserine (dioctadec-11-enoyl, n-C18:1) => CO2 + phosphatidylethanolamine (dioctadec-11-enoyl, n-C18:1) | cytosol | 4.1.1.65 | ERR2221380.contigs.RAST.CDS.2454 | -
LPLIPAL1A181: Lysophospholipase L1 (2-acylglycerophosphotidate, n-C18:1) | 1-octadec-11-enoyl-sn-glycerol 3-phosphate + H2O => Glycerol 3-phosphate + H+ + octadecenoate (n-C18:1) | cytosol | 3.1.1.5 | ERR2221380.contigs.RAST.CDS.407 or ERR2221380.contigs.RAST.CDS.2729 | -
G3PATAI15: anteisopentadecanoyl-glycerol-3-phosphate O-acyltransferase | fa4coa,Anteiso-C15:0 CoA Anteisopentadecanoyl-CoA + Glycerol 3-phosphate + H+ => 1-anteisopentadecanoyl-sn-glycerol 3-phosphate (12-methyl-tetradecanoyl, anteiso-C15) + CoA | cytosol | 2.3.1.15 | ERR2221380.contigs.RAST.CDS.531 and ERR2221380.contigs.RAST.CDS.1153 | -
ACOAAGPATAI15: anteisopentadecanoyl-1-acylglycerol-3-phosphate O-acyltransferase | 1-anteisopentadecanoyl-sn-glycerol 3-phosphate (12-methyl-tetradecanoyl, anteiso-C15) + fa4coa,Anteiso-C15:0 CoA Anteisopentadecanoyl-CoA => CoA + H+ + 1,2-dianteisopentadecanoyl-sn-glycerol 3-phosphate (12-methyl-tetradecanoyl, anteiso-C15) | cytosol | 2.3.1.51 | ERR2221380.contigs.RAST.CDS.3707 or ERR2221380.contigs.RAST.CDS.339 | -
DASYNAI15: anteisopentadecanoyl-phosphatidate cytidylyltransferase | CTP + H+ + 1,2-dianteisopentadecanoyl-sn-glycerol 3-phosphate (12-methyl-tetradecanoyl, anteiso-C15) => CDP-1,2-dianteisopentadecanoylglycerol (12-methyl-tetradecanoyl, anteiso-C15) + Diphosphate | cytosol | 2.7.7.41 | ERR2221380.contigs.RAST.CDS.2111 | -
PGSAAI15: anteisopentadecanoyl-CDPdiacylglycerolsn-glycerol-3-phosphate 3-phosphatidyltransferase | CDP-1,2-dianteisopentadecanoylglycerol (12-methyl-tetradecanoyl, anteiso-C15) + Glycerol 3-phosphate => CMP + H+ + Phosphatidylglycerophosphate (12-methyl-tetradecanoyl, anteiso-C15) | cytosol | 2.7.8.5 | ERR2221380.contigs.RAST.CDS.1288 or ERR2221380.contigs.RAST.CDS.4038 or ERR2221380.contigs.RAST.CDS.5394 | -
PSSAAI15: anteisopentadecanoyl-CDPdiacylglycerol-serine O-phosphatidyltransferase | CDP-1,2-dianteisopentadecanoylglycerol (12-methyl-tetradecanoyl, anteiso-C15) + L-serine => CMP + H+ + Phosphatidylserine (12-methyl-tetradecanoyl, anteiso-C15) | cytosol | 2.7.8.8 | ERR2221380.contigs.RAST.CDS.2825 or ERR2221380.contigs.RAST.CDS.2455 | -
PSDAI15: anteisopentadecanoyl-phosphatidylserine decarboxylase | H+ + Phosphatidylserine (12-methyl-tetradecanoyl, anteiso-C15) => CO2 + Phosphatidylethanolamine (12-methyl-tetradecanoyl, anteiso-C15) | cytosol | 4.1.1.65 | ERR2221380.contigs.RAST.CDS.2454 | -
G3PATAI17: anteisoheptadecanoyl-glycerol-3-phosphate O-acyltransferase | fa12coa,Anteiso-C17:0 CoA Anteisoheptadecanoyl-CoA + Glycerol 3-phosphate => 1-anteisoheptadecanoyl-sn-glycerol 3-phosphate (14-methyl-hexadecanoyl, anteiso-C17) + CoA | cytosol | 2.3.1.15 | ERR2221380.contigs.RAST.CDS.1153 and ERR2221380.contigs.RAST.CDS.531 | -
ACOAAGPATAI17: anteisoheptadecanoyl-1-acylglycerol-3-phosphate O-acyltransferase | 1-anteisoheptadecanoyl-sn-glycerol 3-phosphate (14-methyl-hexadecanoyl, anteiso-C17) + fa12coa,Anteiso-C17:0 CoA Anteisoheptadecanoyl-CoA => CoA + 1,2-dianteisoheptadecanoyl-sn-glycerol 3-phosphate (14-methyl-hexadecanoyl, anteiso-C17) | cytosol | 2.3.1.51 | ERR2221380.contigs.RAST.CDS.3707 or ERR2221380.contigs.RAST.CDS.339 | -